Organism: Homo sapiens
Category: Metabolite Pathway / Drug Action

Description
On the World Health Organization's List of Essential Medicines and a prototypical drug of its class, propranolol is a non-cardioselective beta blocker and it is typically synthesized as a racemic mixture of 2 enantiomers where the S(-)-enantiomer has approximately 100 times the binding affinity for beta adrenergic receptors. It can be administered intravenously to the bloodstream or orally, where it passes through hepatic portal circulation, and enters the bloodstream to act on peripheral cells. Propranolol is a non-selective beta adrenergic antagonist used to treat hypertension, angina, atrial fibrillation, myocardial infarction, migraine, essential tremor, hypertrophic subaortic stenosis, and pheochromocytoma. It can be found under the brand names Hemangeol, Hemangiol, Inderal, and Innopran. Propranolol causes vasoconstriction via blockage or antagonism of the beta-2 adrenergic receptors. By blocking these receptors, the G protein signalling cascade is unable to occur, leading to increased levels of intracellular calcium which can then readily bind to calmodulin causing smooth muscle contraction (vasoconstriction in this case). Some side effects of using propranolol may include dizziness, tiredness, and difficulties sleeping.

Reactions among these elements
1. Guanosine triphosphate => Guanosine diphosphate; catalyst: Guanine nucleotide-binding protein alpha-beta-gamma (GNAS, GNGT1, GNB1)

Proteins
Myosin light chain kinase, smooth muscle (MYLK, Q15746); Adenylate cyclase type 9 (ADCY9, O60503); cAMP-dependent protein kinase type I-alpha regulatory subunit (PRKAR1A, P10644); cAMP-dependent protein kinase type II-alpha regulatory subunit (PRKAR2A, P13861); Protein kinase C alpha type (PRKCA, P17252); Beta-2 adrenergic receptor (ADRB2, P07550); Myosin light chain 3 (MYL3, P08590); Inositol 1,4,5-trisphosphate receptor type 1 (ITPR1, Q14643); Voltage-dependent L-type calcium channel subunit beta-1 (CACNB1, Q02641); Voltage-dependent L-type calcium channel subunit alpha-1C (CACNA1C, Q13936); Intermediate conductance calcium-activated potassium channel protein 4 (KCNN4, O15554); Calmodulin-1 (CALM1, P0DP23); Guanine nucleotide-binding protein G(I)/G(S)/G(T) subunit beta-1 (GNB1, P62873); Guanine nucleotide-binding protein G(I)/G(S)/G(O) subunit gamma-12 (GNG12, Q9UBI6); Voltage-dependent calcium channel subunit alpha-2/delta-1 (CACNA2D1, P54289); Phospholipase; Calmodulin

Genes in the diagram
PPP1CB, PLCB1, GNAS

Compounds and other labels in the diagram
Adenylyl cyclase; Calcium; diacylglycerol; Guanosine diphosphate; Guanosine triphosphate; Guanosine triphosphate adenosine; Inositol 1,4,5-trisphosphate; Magnesium; Manganese; Phosphate; Phosphatidylinositol 4,5-bisphosphate; Potassium; Propranolol; Protein; Triphosphate

References
PMID 29126136, PMID 29846253, PMID 27085011, PMID 12648290, PMID 3417683, PMID 3357795, PMID 2789520, PMID 10198165, PMID 8575746, PMID 9160829, PMID 2843813, PMID 14702039

Pathway: Propranolol B2-Adrenergic Vasoconstriction Action Pathway (SMP0126650, PW128253)